A KEGG organism pathway
Organism: Caulobacter segnis (Prokaryotes > Bacteria > Alphaproteobacteria > Caulobacter)
Derived from the reference map by orthology, which does not show that the pathway is active here.

## Reactions
* trans-Cinnamate => cis-3-(3-Carboxyethenyl)-3,5-cyclohexadiene-1,2-diol. trans-Cinnamate + Oxygen + NADH + H+ <=> cis-3-(3-Carboxyethenyl)-3,5-cyclohexadiene-1,2-diol + NAD+ (R06783, EC 1.14.12.19). Catalysed by 3-phenylpropionate/trans-cinnamate dioxygenase ferredoxin reductase component: Cseg_0159, Cseg_3012.
* trans-3-Hydroxycinnamate => trans-2,3-Dihydroxycinnamate. trans-3-Hydroxycinnamate + Oxygen + NADH + H+ <=> trans-2,3-Dihydroxycinnamate + H2O + NAD+ (R06787, EC 1.14.13.127). Catalysed by 3-(3-hydroxy-phenyl)propionate hydroxylase: Cseg_1743.
* 2-Hydroxy-2,4-pentadienoate => 4-Hydroxy-2-oxopentanoate. 2-Hydroxy-2,4-pentadienoate + H2O <=> 4-Hydroxy-2-oxopentanoate (R02601, EC 4.2.1.80). Catalysed by 2-keto-4-pentenoate hydratase: Cseg_1571.
* 2-(1,2-Epoxy-1,2-dihydrophenyl)acetyl-CoA <=> 2-Oxepin-2(3H)-ylideneacetyl-CoA (R09837, EC 5.3.3.18). Catalysed by 2-(1,2-epoxy-1,2-dihydrophenyl)acetyl-CoA isomerase: Cseg_2142.
* 3-Oxo-5,6-dehydrosuberyl-CoA => 5-Carboxy-2-pentenoyl-CoA. 3-Oxo-5,6-dehydrosuberyl-CoA + CoA <=> 5-Carboxy-2-pentenoyl-CoA + Acetyl-CoA (R09839, EC 2.3.1.223). Catalysed by 2-(1,2-epoxy-1,2-dihydrophenyl)acetyl-CoA isomerase: Cseg_2142.
* (3S)-3-Hydroxyadipyl-CoA => 3-Oxoadipyl-CoA. (3S)-3-Hydroxyadipyl-CoA + NAD+ <=> 3-Oxoadipyl-CoA + NADH + H+ (R06941, EC 1.1.1.157). Catalysed by 3-hydroxybutyryl-CoA dehydrogenase: Cseg_3668.
* 3-(3-Hydroxyphenyl)propanoic acid => 3-(2,3-Dihydroxyphenyl)propanoate. 3-(3-Hydroxyphenyl)propanoic acid + Oxygen + NADH + H+ <=> 3-(2,3-Dihydroxyphenyl)propanoate + H2O + NAD+ (R06786, EC 1.14.13.127). Catalysed by 3-(3-hydroxy-phenyl)propionate hydroxylase: Cseg_1743.
* Phenylpropanoate => cis-3-(Carboxy-ethyl)-3,5-cyclo-hexadiene-1,2-diol. Phenylpropanoate + Oxygen + NADH + H+ <=> cis-3-(Carboxy-ethyl)-3,5-cyclo-hexadiene-1,2-diol + NAD+ (R06782, EC 1.14.12.19). Catalysed by 3-phenylpropionate/trans-cinnamate dioxygenase ferredoxin reductase component: Cseg_0159, Cseg_3012.
* Phenylpyruvate <=> L-Phenylalanine. L-Phenylalanine + 2-Oxoglutarate <=> Phenylpyruvate + L-Glutamate (R00694, EC 2.6.1.1, 2.6.1.9). Catalysed by aspartate aminotransferase: Cseg_1459; histidinol-phosphate aminotransferase: Cseg_1155, Cseg_2875, Cseg_3185, Cseg_3763.
* Phenylpyruvate => 2-Hydroxyphenylacetate. Phenylpyruvate + Oxygen <=> 2-Hydroxyphenylacetate + CO2 (R01372, EC 1.13.11.27). Catalysed by 4-hydroxyphenylpyruvate dioxygenase: Cseg_1156.
* D-Phenylalanine <=> Phenylpyruvate. D-Phenylalanine + 2-Oxoglutarate <=> Phenylpyruvate + D-Glutamate (R01582, EC 2.6.1.21). Catalysed by D-alanine transaminase: Cseg_1985.
* 2-Phenylacetamide => Phenylacetic acid. 2-Phenylacetamide + H2O <=> Phenylacetic acid + Ammonia (R02540, EC 3.5.1.4). Catalysed by amidase: Cseg_1263, Cseg_1619.
* Phenethylamine <=> Phenylacetaldehyde. Phenethylamine + Oxygen + H2O <=> Phenylacetaldehyde + Ammonia + Hydrogen peroxide (R02613, EC 1.4.3.4). Catalysed by monoamine oxidase: Cseg_0980, Cseg_1163.
* L-Phenylalanine => L-Tyrosine. Tetrahydrobiopterin + L-Phenylalanine + Oxygen <=> Dihydrobiopterin + L-Tyrosine + H2O (R01795, EC 1.14.16.1). Catalysed by phenylalanine-4-hydroxylase: Cseg_2596.

Name of this pathway: Phenylalanine metabolism - Caulobacter segnis
KEGG pathway cse00360
Class: Metabolism > Amino acid metabolism
